Glutathione biosynthesis in Nitrosococcus watsonii C-113

Class: Sulfur metabolism. Proteins placed by automatic annotation (unreviewed entries).

Sub-pathway: glutathione from L-cysteine and L-glutamate
Step 1 of 2: glutamate--cysteine ligase (EC 6.3.2.2). Genes: gshA (Nwat_1519, D8K697)
  L-cysteine + L-glutamate + ATP = gamma-L-glutamyl-L-cysteine + ADP + phosphate + H(+) [RHEA:13285]
